Path2Models BMID000000141771: Pentose and glucuronate interconversions
Organism: Ashbya gossypii (strain ATCC 10895 / CBS 109.51 / FGSC 9923 / NRRL Y-1056)
6 reactions and 6 genes.
The model assigns no subsystems; reactions are grouped by the KEGG pathway of their KEGG reaction, so a group may be only a fragment of its pathway. Arrows are two-way because the pipeline did not curate directions.

1. D-Ribulose-5-phosphate 3-epimerase, EC 5.1.3.1
   D-xylulose 5-phosphate(2-) <=> D-ribulose 5-phosphate(2-)  (intracellular)
   Genes: RPE1 [AGOS_AFL208C]

2. ATP:D-xylulose 5-phosphotransferase, EC 2.7.1.17
   H(+) + D-xylulose 5-phosphate(2-) + ADP <=> ATP + D-Xylulose  (intracellular)
   Genes: XKS1 [AGOS_AGR324C]

3. UTP:alpha-D-glucose-1-phosphate uridylyltransferase, EC 2.7.7.9
   H(+) + diphosphate(3-) + UDP-D-glucose(2-) <=> H(+) + UTP (3-) + alpha-D-glucose 1-phosphate(2-)  (intracellular)
   Genes: AGOS_AGL082W

4. 2,5-dioxopentanoate:NADP+ 5-oxidoreductase, EC 1.2.1.-, 1.2.1.26, 1.2.1.3
   H2O + NADP(+) + 2,5-dioxopentanoate <=> 2 H(+) + 2-oxoglutarate + NADPH  (intracellular)
   Genes: ALD5 [AGOS_ACL044W] or ALD4 [AGOS_ADR417W]

5. Poly(1,4-alpha-D-galacturonate) galacturonohydrolase, EC 3.2.1.15, 3.2.1.67
   H2O + Pectate <=> alpha-D-galacturonate + Pectate  (intracellular)
   Genes: PGU1 [AGOS_ADR327W]

6. Poly(1,4-alpha-D-galacturonate) glycanohydrolase, EC 3.2.1.15
   H2O + Pectate <=> alpha-D,alpha-D-digalacturonate + Pectate  (intracellular)
   Genes: PGU1 [AGOS_ADR327W]